Molybdopterin biosynthesis in Muriicola soli MMS17-SY002

Genome GCF_004139715.1 (Bacteroidota); 10 of 12 orthologous groups present.

- ModA, ABC-type molybdate transport system, periplasmic component (COG0725): EQY75_RS03070 (WP_129602783.1, 257 aa)
- ModB, ABC-type molybdate transport system, permease component (COG4149): EQY75_RS03060 (WP_129602779.1, 223 aa)
- ModC, ABC-type molybdate transport system, ATPase component (COG4148): EQY75_RS03065 (WP_129602781.1, 134 aa)
- MoaA, GTP 3',8-cyclase MoaA (COG2896; EC 4.1.99.22): EQY75_RS06310 (WP_129603897.1, 327 aa)
- MoaC, Molybdenum cofactor biosynthesis enzyme MoaC (COG0315; EC 4.6.1.17): EQY75_RS00320 (WP_129601834.1, 142 aa)
- MoaE, Molybdopterin synthase catalytic subunit MoaE (COG0314; EC 2.8.1.12): EQY75_RS00315 (WP_129601832.1, 147 aa)
- MoaD, Molybdopterin synthase sulfur carrier subunit MoaD (COG1977; EC 2.8.1.12): EQY75_RS06315 (WP_129603899.1, 81 aa)
- MobA, Molybdopterin-guanine dinucleotide biosynthesis protein A (COG0746; EC 2.7.7.77): EQY75_RS06305 (WP_246020063.1, 206 aa)
- ThiF, Molybdopterin biosynthesis adenylyltransferase (COG0476; EC 2.7.7.80): EQY75_RS06300 (WP_129603895.1, 369 aa)
- MoeA, Molybdopterin Mo-transferase (COG0303; EC 2.10.1.1): EQY75_RS06295 (WP_129603892.1, 401 aa)
Not found in this genome: MobB (COG1763), MoaB (COG0521)
